Pyrimidine salvage in Candidatus Tenderia electrophaga

Genome GCA_001447805.1 (Gammaproteobacteria); 4 of 11 orthologous groups present.

- SsnA, Cytosine deaminase (COG0402; EC 3.5.4.1): Tel_08445 (ALP53183.1, 442 aa)
  cytosine + H2O + H(+) = uracil + NH4(+)
- PyrR, Uracil phosphoribosyltransferase (COG2065; EC 2.4.2.9): Tel_01370 (ALP51894.1, 170 aa)
  UMP + diphosphate = 5-phospho-alpha-D-ribose 1-diphosphate + uracil
- DeoA, Thymidine phosphorylase (COG0213; EC 2.4.2.4): Tel_04865 (ALP52531.1, 518 aa)
  thymidine + phosphate = 2-deoxy-alpha-D-ribose 1-phosphate + thymine
- NrdA, Ribonucleotide reductase alpha subunit (COG0209; EC 1.17.4.1): Tel_15985 (ALP54529.1, 1094 aa)
  a 2'-deoxyribonucleoside 5'-diphosphate + [thioredoxin]-disulfide + H2O = a ribonucleoside 5'-diphosphate + [thioredoxin]-dithiol
Not found in this genome: Cdd (COG0295), Upp (COG0035), Udk (COG0572), NrdB (COG0208), Tdk (COG1435), Udp (COG2820), URH1 (COG1957)
